# Alkaline phosphatase, tissue-nonspecific isozyme (Alpl, UniProt P70707)

Organism: Rattus norvegicus
EC: 3.1.3.1

## Function
This isozyme may play a role in skeletal mineralization.

## Reactions catalysed
Pyridoxal 5'-phosphate + Water <= Pyridoxal + Phosphoric acid
Pyridoxamine + Phosphoric acid <= Pyridoxamine 5'-phosphate + Water
Pyridoxine 5'-phosphate + Water => Pyridoxine + Phosphoric acid